# Purine metabolism - Acidithiobacillus ferrianus
KEGG pathway afh00230
Organism: Acidithiobacillus ferrianus (Prokaryotes > Bacteria > other Pseudomonadota > Acidithiobacillus)
Derived from the reference map by orthology, which does not show that the pathway is active here.
Only part of this genome's gene assignments is listed here.
Class: Metabolism > Nucleotide metabolism

## De novo purine biosynthesis, PRPP + glutamine => IMP (module M00048, complete in this genome)
1) 5-Phospho-alpha-D-ribose 1-diphosphate + L-Glutamine => 5-Phosphoribosylamine. 5-Phosphoribosylamine + Diphosphate + L-Glutamate <=> L-Glutamine + 5-Phospho-alpha-D-ribose 1-diphosphate + H2O (R01072, EC 2.4.2.14). Catalysed by amidophosphoribosyltransferase: purF (GL267_008035).
2) 5-Phosphoribosylamine => 5'-Phosphoribosylglycinamide. ATP + 5-Phosphoribosylamine + Glycine <=> ADP + Orthophosphate + 5'-Phosphoribosylglycinamide (R04144, EC 6.3.4.13). Catalysed by phosphoribosylamine---glycine ligase: purD (GL267_009960).
3) 5'-Phosphoribosylglycinamide => 5'-Phosphoribosyl-N-formylglycinamide. 10-Formyltetrahydrofolate + 5'-Phosphoribosylglycinamide <=> Tetrahydrofolate + 5'-Phosphoribosyl-N-formylglycinamide (R04325, EC 2.1.2.2). Catalysed by phosphoribosylglycinamide formyltransferase 1: purN (GL267_011035).
4) 5'-Phosphoribosyl-N-formylglycinamide => 2-(Formamido)-N1-(5'-phosphoribosyl)acetamidine. ATP + 5'-Phosphoribosyl-N-formylglycinamide + L-Glutamine + H2O <=> ADP + Orthophosphate + 2-(Formamido)-N1-(5'-phosphoribosyl)acetamidine + L-Glutamate (R04463, EC 6.3.5.3). Catalysed by phosphoribosylformylglycinamidine synthase: purL (GL267_002875).
5) 2-(Formamido)-N1-(5'-phosphoribosyl)acetamidine => Aminoimidazole ribotide. ATP + 2-(Formamido)-N1-(5'-phosphoribosyl)acetamidine <=> ADP + Orthophosphate + Aminoimidazole ribotide (R04208, EC 6.3.3.1). Catalysed by phosphoribosylformylglycinamidine cyclo-ligase: purM (GL267_011030).
6) Aminoimidazole ribotide => 5-Carboxyamino-1-(5-phospho-D-ribosyl)imidazole. Reaction R07404.
7) 5-Carboxyamino-1-(5-phospho-D-ribosyl)imidazole <=> 1-(5-Phospho-D-ribosyl)-5-amino-4-imidazolecarboxylate (R07405, EC 5.4.99.18). Catalysed by 5-(carboxyamino)imidazole ribonucleotide mutase: purE (GL267_013135).
8) 1-(5-Phospho-D-ribosyl)-5-amino-4-imidazolecarboxylate <=> 1-(5'-Phosphoribosyl)-5-amino-4-(N-succinocarboxamide)-imidazole. ATP + 1-(5-Phospho-D-ribosyl)-5-amino-4-imidazolecarboxylate + L-Aspartate <=> ADP + Orthophosphate + 1-(5'-Phosphoribosyl)-5-amino-4-(N-succinocarboxamide)-imidazole (R04591, EC 6.3.2.6). Catalysed by phosphoribosylaminoimidazole-succinocarboxamide synthase: GL267_002870.
9) 1-(5'-Phosphoribosyl)-5-amino-4-(N-succinocarboxamide)-imidazole <=> 1-(5'-Phosphoribosyl)-5-amino-4-imidazolecarboxamide. 1-(5'-Phosphoribosyl)-5-amino-4-(N-succinocarboxamide)-imidazole <=> Fumarate + 1-(5'-Phosphoribosyl)-5-amino-4-imidazolecarboxamide (R04559, EC 4.3.2.2). Catalysed by adenylosuccinate lyase: purB (GL267_002865).
10) 1-(5'-Phosphoribosyl)-5-amino-4-imidazolecarboxamide => 1-(5'-Phosphoribosyl)-5-formamido-4-imidazolecarboxamide. 10-Formyltetrahydrofolate + 1-(5'-Phosphoribosyl)-5-amino-4-imidazolecarboxamide <=> Tetrahydrofolate + 1-(5'-Phosphoribosyl)-5-formamido-4-imidazolecarboxamide (R04560, EC 2.1.2.3). Catalysed by phosphoribosylaminoimidazolecarboxamide formyltransferase / IMP cyclohydrolase: purH (GL267_009955).
11) 1-(5'-Phosphoribosyl)-5-formamido-4-imidazolecarboxamide <=> IMP. IMP + H2O <=> 1-(5'-Phosphoribosyl)-5-formamido-4-imidazolecarboxamide (R01127, EC 3.5.4.10). Catalysed by phosphoribosylaminoimidazolecarboxamide formyltransferase / IMP cyclohydrolase: purH.

## Adenine ribonucleotide biosynthesis, IMP => ADP,ATP (module M00049, complete in this genome)
1) IMP => N6-(1,2-Dicarboxyethyl)-AMP. Reaction R01135.
2) N6-(1,2-Dicarboxyethyl)-AMP => AMP. N6-(1,2-Dicarboxyethyl)-AMP <=> Fumarate + AMP (R01083, EC 4.3.2.2). Catalysed by adenylosuccinate lyase: purB.
3) AMP <=> ADP. Reaction R00127 or R00333.
4) ADP <=> ATP. ATP + NDP <=> ADP + Nucleoside triphosphate (R00331, EC 2.7.4.6). Catalysed by nucleoside-diphosphate kinase: ndk (GL267_007855).

## Guanine ribonucleotide biosynthesis, IMP => GDP,GTP (module M00050, partly present)
1) IMP => Xanthosine 5'-phosphate. IMP + NAD+ + H2O <=> Xanthosine 5'-phosphate + NADH + H+ (R01130, EC 1.1.1.205). Catalysed by IMP dehydrogenase: guaB (GL267_005590).
2) Xanthosine 5'-phosphate => GMP. ATP + Xanthosine 5'-phosphate + Ammonia <=> AMP + Diphosphate + GMP (R01230, EC 6.3.5.2). Catalysed by GMP synthase (glutamine-hydrolysing): guaA (GL267_005595). Alternatively: ATP + Xanthosine 5'-phosphate + L-Glutamine + H2O <=> AMP + Diphosphate + GMP + L-Glutamate (R01231, EC 6.3.5.2). Catalysed by GMP synthase (glutamine-hydrolysing): guaA.
3) GMP <=> GDP. Reaction R00332.
4) GDP <=> GTP. ATP + GDP <=> ADP + GTP (R00330, EC 2.7.4.6). Catalysed by nucleoside-diphosphate kinase: ndk.

## Further reactions
- IMP => Inosine. IMP + H2O <=> Inosine + Orthophosphate (R01126, EC 3.1.3.5). Catalysed by 5'/3'-nucleotidase: surE (GL267_003840).
- AMP => Adenosine. AMP + H2O <=> Adenosine + Orthophosphate (R00183, EC 3.1.3.5). Catalysed by 5'/3'-nucleotidase: surE.
- GMP => Guanosine. GMP + H2O <=> Guanosine + Orthophosphate (R01227, EC 3.1.3.5). Catalysed by 5'/3'-nucleotidase: surE.
- dADP <=> dATP. ATP + dADP <=> ADP + dATP (R01137, EC 2.7.4.6). Catalysed by nucleoside-diphosphate kinase: ndk.
- dAMP <=> Deoxyadenosine. dAMP + H2O <=> Deoxyadenosine + Orthophosphate (R02088, EC 3.1.3.5). Catalysed by 5'/3'-nucleotidase: surE.
- Adenosine <=> AMP. ATP + Adenosine <=> ADP + AMP (R00185, EC 2.7.1.20). Catalysed by adenosine kinase: GL267_010490.
- Xanthosine 5'-phosphate => Xanthosine. Xanthosine 5'-phosphate + H2O <=> Xanthosine + Orthophosphate (R02719, EC 3.1.3.5). Catalysed by 5'/3'-nucleotidase: surE.
- Urea => HCO3- + Ammonia. Urea + 2 H2O <=> HCO3- + 2 Ammonia (R13420, EC 3.5.1.5). Catalysed by urease subunit alpha: ureC (GL267_006610), ureC (GL267_014600); urease subunit gamma: ureA (GL267_014610); urease subunit gamma/beta: ureB (GL267_006615).
- dGDP <=> dGTP. ATP + dGDP <=> ADP + dGTP (R01857, EC 2.7.4.6). Catalysed by nucleoside-diphosphate kinase: ndk.
- dGTP => dGMP. dGTP + H2O <=> dGMP + Diphosphate (R01855, EC 3.6.1.-). Catalysed by XTP/dITP diphosphohydrolase: rdgB (GL267_003165).
- dGMP <=> Deoxyguanosine. dGMP + H2O <=> Deoxyguanosine + Orthophosphate (R01968, EC 3.1.3.5). Catalysed by 5'/3'-nucleotidase: surE.
- N6-Succino-2-amino-2'-deoxyadenylate => dZMP. N6-Succino-2-amino-2'-deoxyadenylate <=> dZMP + Fumarate (R12851, EC 4.3.2.2). Catalysed by adenylosuccinate lyase: purB.
- dZDP => dZTP. dZDP + ATP <=> dZTP + ADP (R12853, EC 2.7.4.6). Catalysed by nucleoside-diphosphate kinase: ndk.
- IDP <=> ITP. ATP + IDP <=> ADP + ITP (R00722, EC 2.7.4.6). Catalysed by nucleoside-diphosphate kinase: ndk.
- ITP => IMP. ITP + H2O <=> IMP + Diphosphate (R00720, EC 3.6.1.66). Catalysed by XTP/dITP diphosphohydrolase: rdgB.
- XTP => Xanthosine 5'-phosphate. XTP + H2O <=> Xanthosine 5'-phosphate + Diphosphate (R02720, EC 3.6.1.66). Catalysed by XTP/dITP diphosphohydrolase: rdgB.
- dIDP <=> dITP. ATP + dIDP <=> ADP + dITP (R03530, EC 2.7.4.6). Catalysed by nucleoside-diphosphate kinase: ndk.
- dITP => 2'-Deoxyinosine 5'-phosphate. dITP + H2O <=> 2'-Deoxyinosine 5'-phosphate + Diphosphate (R03531, EC 3.6.1.66). Catalysed by XTP/dITP diphosphohydrolase: rdgB.
- 3'-AMP => Adenosine. 3'-AMP + H2O <=> Adenosine + Orthophosphate (R01562, EC 3.1.3.6). Catalysed by 5'/3'-nucleotidase: surE.
- Guanosine 3'-phosphate => Guanosine. Guanosine 3'-phosphate + H2O <=> Guanosine + Orthophosphate (R02148, EC 3.1.3.6). Catalysed by 5'/3'-nucleotidase: surE.
- Sulfate => Adenylyl sulfate. ATP + Sulfate <=> Diphosphate + Adenylyl sulfate (R00529, EC 2.7.7.4). Catalysed by sulfate adenylyltransferase subunit 2: cysD (GL267_015580); sulfate adenylyltransferase: sat (GL267_009860).

## Modules complete in this genome
- De novo purine biosynthesis, PRPP + glutamine => IMP (M00048)
- Adenine ribonucleotide biosynthesis, IMP => ADP,ATP (M00049)
